One subsystem of 2792979.9 (emmamglass/bacterialvaginosis_interactions), a genome-scale metabolic model of Gardnerella swidsinskii: 20 reactions and 18 genes.
The model file names no subsystems; reactions are grouped by the subsystem or pathway that their identifiers have in BiGG, VMH, KEGG or MetaCyc, so a group may be only a fragment of its pathway.
Identifiers like mpl:Mpal_1220 are KEGG genes, often of other species, which seem to stand in for this genome's matching genes.

reaction | equation | compartment | EC | gene rule | PMID
Serine Acetyltransferase | L-Serine + Acetyl-CoA <-> O-Acetyl-L-serine + CoA | cytosol | 2.3.1.30 | mpl:Mpal_1220 or gvh:HMPREF9231_0552 | -
Cysteine Synthase | H2S + O-Acetyl-L-serine -> Acetate + L-Cysteine | cytosol | 2.5.1.47, 2.5.1.65 | pfla:Pflav_073950 or gva:HMPREF0424_0549 | -
CGT | Mercaptopyruvate + L-Glutamate <-> 2-Oxoglutarate + L-Cysteine | cytosol | 2.6.1.1, 2.6.1.3 | gva:HMPREF0424_1220 | -
L-Cysteate:2-oxoglutarate aminotransferase | L-Cysteate + 2-Oxoglutarate <-> L-Glutamate + 3-Sulfopyruvate | cytosol | 2.6.1.1 | gva:HMPREF0424_1220 | -
3-Sulfino-L-Alanine:2-Oxoglutarate Aminotransferase | 3-Sulfinoalanine + 2-Oxoglutarate <-> 3-Sulfinopyruvate + L-Glutamate | cytosol | 2.6.1.1 | gva:HMPREF0424_1220 | -
(R)-2-hydroxyacid:NAD+ oxidoreductase | (2R)-3-Sulfolactate + NAD <-> 3-Sulfopyruvate + NADH + H+ | cytosol | 1.1.1.272, 1.1.1.337 | gva:HMPREF0424_0584 | -
3-Mercaptolactate:NAD+ oxidoreductase | 3-Mercaptolactate + NAD <-> NADH + H+ + Mercaptopyruvate | cytosol | 1.1.1.27 | gva:HMPREF0424_0663 | -
L-Serine hydro-lyase (deaminating) | L-Serine <-> Dehydroalanine + H2O | cytosol | 4.3.1.17 | gva:HMPREF0424_0569 | -
Homoserine O-Succinyltransferase | Succinyl-CoA + L-Homoserine -> O-Succinyl-L-homoserine + CoA | cytosol | 2.3.1.46 | gva:HMPREF0424_0141 | -
Acetyl-CoA:L-homoserine O-acetyltransferase | Acetyl-CoA + L-Homoserine -> CoA + O-Acetyl-L-homoserine | cytosol | 2.3.1.31 | gva:HMPREF0424_0141 | -
O-Acetyl-L-Homoserine:Hydrogen Sulfide S-(3-Amino-3-Carboxypropyl)Transferase | O-Acetyl-L-homoserine + H2S -> Acetate + Homocysteine | cytosol | 2.5.1.49, 4.2.99.10 | gva:HMPREF0424_0640 | -
5-Methyltetrahydropteroyltriglutamate---Homocysteine S-Methyltransferase | Homocysteine + 5-Methyltetrahydropteroyltri-L-glutamate -> Tetrahydropteroyltri-L-glutamate + L-Methionine | cytosol | 2.1.1.14 | gva:HMPREF0424_0934 | -
Methionine Adenosyltransferase | L-Methionine + H2O + ATP -> S-Adenosyl-L-methionine + Phosphate + PPi + H+ | cytosol | 2.5.1.6 | gva:HMPREF0424_0913 or geq:CG018_04705 | -
DNA (cytosine-5-)-methyltransferase | DNA cytosine + S-Adenosyl-L-methionine <-> DNA 5-methylcytosine + S-Adenosyl-homocysteine + H+ | cytosol | 2.1.1.37 | ank:AnaeK_3948 | -
S-Adenosyl-L-homocysteine homocysteinylribohydrolase | H2O + S-Adenosyl-homocysteine <-> S-Ribosylhomocysteine + Adenine | cytosol | 3.2.2.9 | gva:HMPREF0424_0220 | -
5'-methylthioadenosine nucleosidase | H2O + 5-Methylthioadenosine <-> 5-Methylthio-D-ribose + Adenine | cytosol | 3.2.2.16, 3.2.2.9 | gva:HMPREF0424_0220 | -
S-(5-deoxy-D-ribos-5-yl)-L-homocysteine homocysteine-lyase[(4S)-4,5-dihydroxypentan-2,3-dione-forming] | S-Ribosylhomocysteine -> N-(3-Oxododecanoyl)homoserine lactone + Homocysteine | cytosol | 4.4.1.21 | gva:HMPREF0424_1054 | -
5-Methyltetrahydrofolate:L-homocysteine S-methyltransferase | 5-Methyltetrahydrofolate + Homocysteine <-> L-Methionine + Tetrahydrofolate | cytosol | 2.1.1.13 | daa:AKL17_2636 | -
Putrescine Aminopropyltransferase | S-Adenosylmethioninamine + Putrescine <-> 5-Methylthioadenosine + Spermidine + H+ | cytosol | 2.5.1.16 | dat:HRM2_06250 | -
S-Adenosylmethioninamine:Spermidine 3-Aminopropyltransferase | Spermine + H+ + 5-Methylthioadenosine <-> Spermidine + S-Adenosylmethioninamine | cytosol | 2.5.1.16, 2.5.1.22 | dat:HRM2_06250 | -

Subsystem: Cysteine and methionine metabolism